Organism: Spirodela polyrhiza
Source: SpirodelaCyc enzyme list, placed on PMN pathways by enzyme name (computationally predicted pathway/genome database)

Reactions in order:
1. H+ + 2 pyruvate => (S)-2-acetolactate + CO2 (EC 2.2.1.6)
   enzyme: acetolactate synthase, encoded by SPIPO4G0056300, SPIPO4G0084900
2. (S)-2-acetolactate + NADPH + H+ => (2R)-2,3-dihydroxy-3-methylbutanoate + NADP+ (EC 1.1.1.86)
   enzyme: (2R)-2,3-dihydroxy-3-methylbutanoate:NADP+ oxidoreductase (isomerizing), encoded by SPIPO8G0047300
3. (2R)-2,3-dihydroxy-3-methylbutanoate => 3-methyl-2-oxobutanoate + H2O (EC 4.2.1.9)
   enzyme: 2,3-dihydroxy-isovalerate dehydratase, encoded by SPIPO0G0078700
4. L-glutamate + 3-methyl-2-oxobutanoate <=> L-valine + 2-oxoglutarate (EC 2.6.1.42)
   no enzyme is linked to this step in the database
5. acetyl-CoA + 3-methyl-2-oxobutanoate + H2O => (2S)-2-isopropylmalate + coenzyme A + H+ (EC 2.3.3.13)
   enzyme: 2-isopropylmalate synthase, encoded by SPIPO4G0069500
6. (2S)-2-isopropylmalate <=> 2-isopropylmaleate + H2O (EC 4.2.1.33)
   enzyme: (2S)-2-isopropylmalate hydro-lyase (2-isopropylmaleate-forming), encoded by SPIPO22G0003900, SPIPO11G0059400
7. 2-isopropylmaleate + H2O <=> (2R,3S)-3-isopropylmalate (EC 4.2.1.33)
   enzyme: 3-isopropylmalate dehydratase, encoded by SPIPO22G0003900, SPIPO11G0059400
8. (2R,3S)-3-isopropylmalate + NAD+ => (2S)-2-isopropyl-3-oxosuccinate + NADH + H+ (EC 1.1.1.85)
   enzyme: 3-isopropylmalate dehydrogenase, encoded by SPIPO5G0046100
9. H+ + (2S)-2-isopropyl-3-oxosuccinate => 4-methyl-2-oxopentanoate + CO2 (spontaneous)
10. L-glutamate + 4-methyl-2-oxopentanoate <=> L-leucine + 2-oxoglutarate (EC 2.6.1.6, 2.6.1.42)
   enzyme: leucine transaminase, encoded by SPIPO6G0034700, SPIPO3G0109300, SPIPO9G0024600
11. L-threonine => (Z)-2-aminobutenoate + H2O
   enzyme: threonine deaminase, encoded by SPIPO9G0002700
12. (Z)-2-aminobutenoate => 2-iminobutanoate (spontaneous)
13. 2-iminobutanoate + H2O => 2-oxobutanoate + ammonium (EC 3.5.99.10; spontaneous)
   follows step 11
14. H+ + pyruvate + 2-oxobutanoate => (S)-2-aceto-2-hydroxybutanoate + CO2 (EC 2.2.1.6)
   no enzyme is linked to this step in the database
   follows step 11
15. H+ + (S)-2-aceto-2-hydroxybutanoate + NADPH => (R)-2,3-dihydroxy-3-methylpentanoate + NADP+ (EC 1.1.1.86)
   no enzyme is linked to this step in the database
16. (R)-2,3-dihydroxy-3-methylpentanoate => (3S)-3-methyl-2-oxopentanoate + H2O (EC 4.2.1.9)
   no enzyme is linked to this step in the database
17. L-glutamate + (3S)-3-methyl-2-oxopentanoate => L-isoleucine + 2-oxoglutarate (EC 2.6.1.42)
   no enzyme is linked to this step in the database

Genes (12): SPIPO4G0056300, SPIPO4G0084900, SPIPO8G0047300, SPIPO0G0078700, SPIPO4G0069500, SPIPO22G0003900, SPIPO11G0059400, SPIPO5G0046100, SPIPO6G0034700, SPIPO3G0109300, SPIPO9G0024600, SPIPO9G0002700

Pathway name: superpathway of branched chain amino acid biosynthesis

Identifier: BRANCHED-CHAIN-AA-SYN-PWY
Synonyms: superpathway of L-leucine, L-valine, and L-isoleucine biosynthesis
Pathway class: Proteinogenic Amino Acid Biosynthesis
Sub-pathways: L-valine biosynthesis; L-isoleucine biosynthesis I (from threonine); L-leucine biosynthesis
Linked pathways: L-threonine -> L-threonine biosynthesis
Evidence in the reference record: computational
